One subsystem of EMBL GEMs Psychroserpens burtonensis DSM 12212, a genome-scale metabolic model of Psychroserpens burtonensis DSM 12212: 3 reactions and 6 genes.
The model file names no subsystems; reactions are grouped by the subsystem or pathway that their identifiers have in BiGG, VMH, KEGG or MetaCyc, so a group may be only a fragment of its pathway.

1. Inositol 2-dehydrogenase, EC 1.1.1.18
   Myo-Inositol + NAD+ => H+ + NADH + 2-Inosose  (cytosol)
   Genes: WP_028872444.1

2. 3-oxoacid CoA-transferase (Succinyl-CoA: acetoacetate), EC 2.8.3.5
   Acetoacetate + Succinyl-CoA => Acetoacetyl-CoA + Succinate  (cytosol)
   Genes: WP_028870647.1 or WP_028870648.1 or (WP_028870647.1 and WP_028870648.1)

3. Fumarate reductase / succinate dehydrogenase (irreversible) (periplasmic, membrane potential dissipating)
   Menaquinone 8 [cytosol] + Succinate [cytosol] + 2 H+ [periplasm] => Fumarate [cytosol] + 2 H+ [cytosol] + Menaquinol 8 [cytosol]
   Genes: WP_028871921.1 and WP_028871922.1 and WP_028871923.1

Subsystem: Central Metabolism